One subsystem of EMBL GEMs Microtetraspora glauca NRRL B 3735, a genome-scale metabolic model of Microtetraspora glauca NRRL B 3735: 16 reactions and 18 genes.
The model file names no subsystems; reactions are grouped by the subsystem or pathway that their identifiers have in BiGG, VMH, KEGG or MetaCyc, so a group may be only a fragment of its pathway.

1. Allantoate amidinohydrolase  reversible, EC 3.5.3.4
   Allantoate + H2O ⇌ (-)-Ureidoglycolate + Urea  (cytosol)
   Genes: WP_030494041.1 or WP_030496728.1

2. Phosphoribosylpyrophosphate synthetase, EC 2.7.6.1
   ATP + Alpha-D-Ribose 5-phosphate ⇌ AMP + H+ + 5-Phospho-alpha-D-ribose 1-diphosphate  (cytosol)
   Genes: WP_030494695.1

3. ATP phosphoribosyltransferase, EC 2.4.2.17
   ATP + 5-Phospho-alpha-D-ribose 1-diphosphate → Diphosphate + 1-(5-Phosphoribosyl)-ATP  (cytosol)
   Genes: WP_030493649.1

4. Phosphoribosyl-ATP pyrophosphatase, EC 3.6.1.31
   H2O + 1-(5-Phosphoribosyl)-ATP → H+ + Diphosphate + 1-(5-Phosphoribosyl)-AMP  (cytosol)
   Genes: WP_030493648.1

5. Phosphoribosyl-AMP cyclohydrolase, EC 3.5.4.19
   H2O + 1-(5-Phosphoribosyl)-AMP → 1-(5-Phosphoribosyl)-5-[(5-phosphoribosylamino)methylideneamino]imidazole-4-carboxamide  (cytosol)
   Genes: WP_030492948.1

6. 1-(5-phosphoribosyl)-5-[(5-phosphoribosylamino)methylideneamino)imidazole-4-carboxamide isomerase, EC 5.3.1.16
   1-(5-Phosphoribosyl)-5-[(5-phosphoribosylamino)methylideneamino]imidazole-4-carboxamide ⇌ 5-[(5-phospho-1-deoxyribulos-1-ylamino)methylideneamino]-1-(5-phosphoribosyl)imidazole-4-carboxamide  (cytosol)
   Genes: WP_030492954.1

7. Imidazole-glycerol-3-phosphate synthase, EC 4.1.3.-
   L-Glutamine + 5-[(5-phospho-1-deoxyribulos-1-ylamino)methylideneamino]-1-(5-phosphoribosyl)imidazole-4-carboxamide → 5-Amino-1-(5-Phospho-D-ribosyl)imidazole-4-carboxamide + D-erythro-1-(Imidazol-4-yl)glycerol 3-phosphate + L-Glutamate + H+  (cytosol)
   Genes: WP_030492952.1

8. Imidazoleglycerol-phosphate dehydratase, EC 4.2.1.19
   D-erythro-1-(Imidazol-4-yl)glycerol 3-phosphate → H2O + 3-(Imidazol-4-yl)-2-oxopropyl phosphate  (cytosol)
   Genes: WP_030492957.1

9. Histidinol-phosphate transaminase, EC 2.6.1.9
   L-Glutamate + 3-(Imidazol-4-yl)-2-oxopropyl phosphate → 2-Oxoglutarate + L-Histidinol phosphate  (cytosol)
   Genes: WP_030492958.1 or WP_030493811.1 or WP_081958894.1

10. Histidinol-phosphatase, EC 3.1.3.15
   H2O + L-Histidinol phosphate → L-Histidinol + Phosphate  (cytosol)
   Genes: WP_030497060.1

11. Histidinol dehydrogenase, EC 1.1.1.23
   H2O + L-Histidinol + 2 NAD+ → 3 H+ + L-Histidine + 2 NADH  (cytosol)
   Genes: WP_030492959.1

12. Histidase r, EC 4.3.1.3
   L-Histidine → Ammonium + Urocanate  (cytosol)
   Genes: WP_030497189.1

13. Urocanase, EC 4.2.1.49
   H2O + Urocanate → 4-Imidazolone-5-propanoate  (cytosol)
   Genes: WP_030496727.1

14. Imidazolonepropionase, EC 3.5.2.7
   H2O + 4-Imidazolone-5-propanoate → H+ + N-Formimidoyl-L-glutamate  (cytosol)
   Genes: WP_030496730.1

15. FORGLUIH, EC 3.5.3.13
   2 H+ + H2O + N-Formimidoyl-L-glutamate → Ammonia + N-Formyl-L-glutamate  (cytosol)
   Genes: WP_030496729.1

16. N-Formyl-L-glutamate amidohydrolase, EC 3.5.1.68
   H2O + N-Formyl-L-glutamate → Formate + L-Glutamate + 2 H+  (cytosol)

Genes: WP_030494041.1, WP_030496728.1, WP_030493649.1, WP_030496729.1, WP_030497189.1, WP_030492959.1, WP_030497060.1, WP_030492958.1, WP_030493811.1, WP_081958894.1, WP_030492952.1, WP_030492957.1, WP_030496730.1, WP_030492948.1, WP_030493648.1, WP_030492954.1, WP_030494695.1, WP_030496727.1

Subsystem: Histidine metabolism